Organism: Mycoplasmopsis felis. Proteins placed by automatic annotation (unreviewed entries).

Sub-pathway: AMP from ADP
Step 1 of 1: adenylate kinase (EC 2.7.4.3). Genes: adk (JPM2_0300, A0A809RZU3)
  AMP + ATP = 2 ADP [RHEA:12973]

Sub-pathway: AMP from adenine
Step 1 of 1: adenine phosphoribosyltransferase (EC 2.4.2.7). Genes: apt (JPM2_1040, A0A809RTM9)
  AMP + diphosphate = 5-phospho-alpha-D-ribose 1-diphosphate + adenine [RHEA:16609]

Pathway: AMP biosynthesis via salvage pathway (purine metabolism) in Mycoplasmopsis felis.
